# Protein processing in endoplasmic reticulum - Galleria mellonella (greater wax moth)
KEGG pathway gmw04141
Organism: Galleria mellonella (greater wax moth) (Eukaryotes > Animals > Insects > Lepidoptera)
Derived from the reference map by orthology, which does not show that the pathway is active here.
Only part of this genome's gene assignments is listed here.
Class: Genetic Information Processing > Folding, sorting and degradation

The endoplasmic reticulum (ER) is a subcellular organelle where proteins are folded with the help of lumenal chaperones. Newly synthesized peptides enter the ER via the sec61 pore and are glycosylated. Correctly folded proteins are packaged into transport vesicles that shuttle them to the Golgi complex. Misfolded proteins are retained within the ER lumen in complex with molecular chaperones. Proteins that are terminally misfolded bind to BiP and are directed toward degradation through the proteasome in a process called ER-associated degradation (ERAD). Accumulation of misfolded proteins in the ER causes ER stress and activates a signaling pathway called the unfolded protein response (UPR). In certain severe situations, however, the protective mechanisms activated by the UPR are not sufficient to restore normal ER function and cells die by apoptosis.

## Interactions and regulation (reference wiring, genes placed by orthology)
- Key: -> activation, -| inhibition, => induced expression, =| repressed expression, --- binding, -+- dissociation, ..> indirect effect, -/- lost interaction, ... state change.
- Sec13/Sec31 --- Sec23; Sar1
- 113516750 [PREB] -> Sar1
- Ero1L -> Pdi group (Pdi, CaBP1, wbl, prtp)
- Svip -| Gint3/p47; Npl4
- Svip --- TER94
- Gint3/p47 --- TER94
- Npl4 --- TER94; Ufd1-like
- PEK -> eIF2alpha (phosphorylation)
- eIF2alpha -> crc
- wfs1 -| Atf6
- Ire1 -> Xbp1
- Ask1 -> hep
- hep -> bsk

## Genes
- 113521968: dolichyl-diphosphooligosaccharide---protein glycosyltransferase subunit 4 [K00730]
- GCS1 (113510036): mannosyl-oligosaccharide glucosidase [K01228; EC 3.2.1.106]
- alpha-Man-Ia (113515529): mannosyl-oligosaccharide alpha-1,2-mannosidase [K01230; EC 3.2.1.113]
- SkpA (113523325): S-phase kinase-associated protein 1 [K03094]
- eIF2alpha (113511073): translation initiation factor 2 subunit 1 [K03237]
- 113510568: heat shock protein 68-like [K03283]
- 113516401: heat shock protein 68-like [K03283]
- 113519419: heat shock protein 68-like [K03283]
- Hsc70-4 (113522937): heat shock 70 kDa protein cognate 4 [K03283]
- 128201155: heat shock protein 68-like [K03283]
- Cul1 (113510361): cullin-1 [K03347]
- Roc1a (113523580): RING-box protein 1A [K03868; EC 2.3.2.32]
- Hsp83 (113520872): heat shock protein 83 [K04079]
- crc (113521504): cyclic AMP-dependent transcription factor ATF-4 [K04374]
- Ask1 (113512559): mitogen-activated protein kinase kinase kinase 5 [K04426; EC 2.7.11.25]
- hep (113522689): mitogen-activated protein kinase kinase 7 [K04431; EC 2.7.12.2]
- bsk (113516252): mitogen-activated protein kinase 8/9/10 (c-Jun N-terminal kinase) [K04440; EC 2.7.11.24]
- Ubqn (113510648): ubiquilin [K04523]
- 113510626: ubiquitin-conjugating enzyme E2 J2-like [K04554; EC 2.3.2.23]
- Ubc7 (113519997): ubiquitin-conjugating enzyme E2 G2 [K04555; EC 2.3.2.23]
- Tapdelta (113510139): translocon-associated protein subunit delta [K04571]
- GCS2alpha (113522209): mannosyl-oligosaccharide alpha-1,3-glucosidase [K05546; EC 3.2.1.207]
- eff (113512350): ubiquitin-conjugating enzyme E2-17 kDa [K06689; EC 2.3.2.23]
- Stt3A (113522501): dolichyl-diphosphooligosaccharide--protein glycosyltransferase subunit STT3A [K07151; EC 2.4.99.18]
- 113514886: protein transport protein SEC61 subunit gamma and related proteins [K07342]
- S2P (113509595): S2P endopeptidase [K07765; EC 3.4.24.85]
- Sar1 (113515436): GTP-binding protein SAR1 [K07953; EC 3.6.5.-]
- Cnx99A (113523292): calnexin [K08054]
- ERp57 (113518110): protein disulfide-isomerase A3 [K08056; EC 5.3.4.1]
- Crt (113511933): calreticulin [K08057]
- S1P (113518054): membrane-bound transcription factor site-1 protease [K08653; EC 3.4.21.112]
- Ire1 (113513227): serine/threonine-protein kinase/endoribonuclease IRE1 [K08852; EC 2.7.11.1, 3.1.26.-]
- PEK (113520240): eukaryotic translation initiation factor 2-alpha kinase 3 [K08860; EC 2.7.11.1]
- Xbp1 (113517517): X box-binding protein 1 [K09027]
- Atf6 (113522705): cyclic AMP-dependent transcription factor ATF-6 alpha [K09054]
- Sec61beta (113516639): protein transport protein SEC61 subunit beta [K09481]
- Hsc70Cb (113523289): heat shock protein 110kDa [K09485]
- Grp170 (113512998): hypoxia up-regulated 1 [K09486]
- Gp93 (113513388): heat shock protein 90kDa beta [K09487]
- Hsc70-3 (113523104): endoplasmic reticulum chaperone BiP [K09490; EC 5.6.1.10]
- Droj2 (113515709): DnaJ homolog subfamily A member 1 [K09502]
- DnaJ-1 (113517097): DnaJ homolog subfamily A member 2 [K09503]
- DnaJ-5 (113519994): DnaJ homolog subfamily B member 1 [K09507]
- shv (113516653): DnaJ homolog subfamily B member 11 [K09517]
- DnaJ-6 (113517872): DnaJ homolog subfamily B member 12 [K09518]
- 113514018: DnaJ homolog subfamily C member 1 [K09521]
- P58IPK (113522681): DnaJ homolog subfamily C member 3 [K09523]
- Csp (113522519): DnaJ homolog subfamily C member 5 [K09525]
- 113512492: DnaJ homolog subfamily C member 10 [K09530; EC 1.8.4.-]
- Sec63 (113511825): translocation protein SEC63 [K09540]
- 113513899: protein lethal(2)essential for life-like [K09542]
- 113515858: alpha-crystallin A chain [K09542]
- 113515861: protein lethal(2)essential for life-like [K09542]
- 113519392: protein lethal(2)essential for life-like [K09542]
- 113519411: protein lethal(2)essential for life-like [K09542]
- 113519422: protein lethal(2)essential for life-like [K09542]
- 113519423: protein lethal(2)essential for life-like [K09542]
- 113519432: protein lethal(2)essential for life-like [K09542]
- 113519436: protein lethal(2)essential for life-like [K09542]
- 113519438: protein lethal(2)essential for life-like [K09542]
- Hsp23.7 (113519449): protein lethal(2)essential for life-like [K09542]
- 113520001: protein lethal(2)essential for life-like [K09542]
- l(2)efl (113522003): protein lethal(2)essential for life [K09542]
- 113522123: heat shock protein Hsp-12.2-like [K09542]
- 113521931: BCL2-associated athanogene 2 [K09556]
- STUB1 (113511885): E3 ubiquitin-protein ligase CHIP [K09561; EC 2.3.2.27]
- Pdi (113521201): protein disulfide-isomerase [K09580; EC 5.3.4.1]
- CaBP1 (113518345): protein disulfide-isomerase A6 [K09584; EC 5.3.4.1]
- wbl (113515061): endoplasmic reticulum protein 29 [K09586]
- ergic53 (116413093): lectin, mannose-binding 1 [K10080]
- 113514341: lectin, mannose-binding 2 [K10082]
- Edem1 (113523445): ER degradation enhancer, mannosidase alpha-like 2 [K10085]
- Edem2 (113520246): ER degradation enhancer, mannosidase alpha-like 3 [K10086]
- 113515008: ubiquitin-conjugating enzyme E2 G1 [K10575; EC 2.3.2.23]
- 113519775: ubiquitin-conjugating enzyme E2 J1-like [K10578; EC 2.3.2.23]
- Ube4B (113516182): ubiquitin conjugation factor E4 B [K10597; EC 2.3.2.27]
- sip3 (113519647): E3 ubiquitin-protein ligase synoviolin isoform X1 [K10601; EC 2.3.2.27]
- 113521775: E3 ubiquitin-protein ligase AMFR-like [K10636; EC 2.3.2.36]
- 113521543: E3 ubiquitin-protein ligase MARCHF6 [K10661; EC 2.3.2.27]
- 113517188: E3 ubiquitin-protein ligase RNF185-like [K10666; EC 2.3.2.27]
- Rad23 (113517232): UV excision repair protein RAD23 [K10839]
- Ero1L (113522116): ERO1-like protein alpha [K10950; EC 1.8.4.-]
- Sec61alpha (113511704): protein transport protein SEC61 subunit alpha [K10956]
- Der-1 (113511052): Derlin-1 [K11519]
- Uggt (113523103): UDP-glucose:glycoprotein glucosyltransferase [K11718; EC 2.4.1.-]
- Trp1 (113520510): translocation protein SEC62 [K12275]
- 113518151: dolichyl-diphosphooligosaccharide---protein glycosyltransferase subunit 1 (ribophorin I) [K12666]
- OstDelta (113518279): dolichyl-diphosphooligosaccharide---protein glycosyltransferase subunit 2 (ribophorin II) [K12667]
- Dad1 (113521933): dolichyl-diphosphooligosaccharide---protein glycosyltransferase subunit DAD1/OST2 [K12668]
- Ost48 (113514383): dolichyl-diphosphooligosaccharide---protein glycosyltransferase subunit DDOST/WBP1 [K12670]
- l(1)G0320 (113521234): translocon-associated protein subunit alpha [K13249]
- SsRbeta (113516464): translocon-associated protein subunit beta [K13250]
- TER94 (113521577): transitional endoplasmic reticulum ATPase TER94 [K13525]
- Yod1 (113515511): ubiquitin thioesterase OTU1 [K13719; EC 3.1.2.-]
- prtp (113518924): thioredoxin domain-containing protein 5 [K13984; EC 5.3.4.1]
- Der-2 (113520507): Derlin-2/3 [K13989]
- 113519893: ribosome-binding protein 1 [K14000]
- 113516750: prolactin regulatory element-binding protein [K14003]
- Sec13 (113519722): protein transport protein SEC13 [K14004]
- Sec31 (113516154): protein transport protein SEC31 [K14005]
- Sec23 (113519598): protein transport protein SEC23 [K14006]
- 113512343: endoplasmic reticulum lectin 1 [K14008]
- TRAM (113518287): translocating chain-associated membrane protein 1 [K14010]
- Gint3 (113509344): UBX domain-containing protein 6 [K14011]
- p47 (113509409): UBX domain-containing protein 1 [K14012]
- Svip (113511410): small VCP/p97-interacting protein [K14014]
- Npl4 (113514041): nuclear protein localization protein 4 [K14015]
- Ufd1-like (113514964): ubiquitin fusion degradation protein 1 [K14016]
- Plap (113511596): phospholipase A-2-activating protein [K14018]
- wfs1 (113514400): wolfamin [K14020]
- 128200672: selenoprotein S [K14025]
- Hrd3 (113515258): SEL1 protein [K14026]
- Ostgamma (113523390): dolichyl-diphosphooligosaccharide---protein glycosyltransferase subunit MAGT1/TUSC3 [K19478]
- alpha-Man-Ib (113517516): endoplasmic reticulum Man9GlcNAc2 1,2-alpha-mannosidase [K23741; EC 3.2.1.209]
- 113519572: oligosaccharyltransferase complex subunit OSTC [K26501]
- 113518203: dolichyl-diphosphooligosaccharide--protein glycosyltransferase subunit KCP2 [K28202]
